Succinyl-CoA degradation in Panaeolus cyanescens

Class: Ketone metabolism. Proteins placed by automatic annotation (unreviewed entries).

Sub-pathway: acetoacetyl-CoA from succinyl-CoA
Step 1 of 1: 3-oxoacid CoA-transferase (EC 2.8.3.5). Genes: CVT24_013153 (A0A409WA63)
  a 3-oxo acid + succinyl-CoA = a 3-oxoacyl-CoA + succinate [RHEA:24564]
